A KEGG organism pathway
Organism: Polistes fuscatus (common paper wasp) (Eukaryotes > Animals > Insects > Hymenoptera)
Projected from a reference pathway through KEGG orthologs, so not all of it need apply to this organism.

Reactions
* cis-4-Hydroxy-D-proline => 1-Pyrroline-4-hydroxy-2-carboxylate. cis-4-Hydroxy-D-proline + Oxygen <=> 1-Pyrroline-4-hydroxy-2-carboxylate + Hydrogen peroxide (R04221, EC 1.4.3.3). Catalysed by D-amino-acid oxidase: Daao2 (122514787).
* D-Ornithine => 5-Amino-2-oxopentanoic acid. D-Ornithine + H2O + Oxygen <=> 5-Amino-2-oxopentanoic acid + Ammonia + Hydrogen peroxide (R02457, EC 1.4.3.3). Catalysed by D-amino-acid oxidase: Daao2.
* D-Arginine => 5-Guanidino-2-oxopentanoate. D-Arginine + H2O + Oxygen <=> 5-Guanidino-2-oxopentanoate + Ammonia + Hydrogen peroxide (R02923, EC 1.4.3.3). Catalysed by D-amino-acid oxidase: Daao2.
* D-Aspartate => Oxaloacetate. D-Aspartate + H2O + Oxygen <=> Oxaloacetate + Ammonia + Hydrogen peroxide (R00359, EC 1.4.3.1). Catalysed by D-aspartate oxidase: Daao1 (122524702).
* D-Glutamine => D-Glutamate. D-Glutamine + H2O <=> D-Glutamate + Ammonia (R01579, EC 3.5.1.2). Catalysed by glutaminase: GLS (122513728).
* D-Proline => 1-Pyrroline-2-carboxylate. D-Proline + Oxygen <=> 1-Pyrroline-2-carboxylate + Hydrogen peroxide (R02894, EC 1.4.3.3). Catalysed by D-amino-acid oxidase: Daao2.

This pathway is D-Amino acid metabolism - Polistes fuscatus (common paper wasp).
KEGG pathway pfuc00470
Class: Metabolism > Metabolism of other amino acids
